Novobiocin biosynthesis - Stutzerimonas decontaminans
KEGG pathway pstu00401
Organism: Stutzerimonas decontaminans (Prokaryotes > Bacteria > other Gammaproteobacteria > Stutzerimonas)
Projected from a reference pathway through KEGG orthologs, so not all of it need apply to this organism.
Class: Metabolism > Biosynthesis of other secondary metabolites

## Reactions
- L-Tyrosine <=> 3-(4-Hydroxyphenyl)pyruvate. L-Tyrosine + 2-Oxoglutarate <=> 3-(4-Hydroxyphenyl)pyruvate + L-Glutamate (R00734, EC 2.6.1.1, 2.6.1.57, 2.6.1.9). Catalysed by aspartate aminotransferase: UIB01_03440; histidinol-phosphate aminotransferase: UIB01_04710, UIB01_10280; aromatic-amino-acid transaminase: UIB01_06045.
- Prephenate => 3-(4-Hydroxyphenyl)pyruvate. Prephenate + NAD+ <=> 3-(4-Hydroxyphenyl)pyruvate + CO2 + NADH + H+ (R01728, EC 1.3.1.12). Catalysed by cyclohexadieny/prephenate dehydrogenase / 3-phosphoshikimate 1-carboxyvinyltransferase: UIB01_10285.
